Tricarboxylic acid cycle in Sphingomonas jeddahensis

Class: Carbohydrate metabolism. Proteins placed by automatic annotation (unreviewed entries).

Sub-pathway: succinate from succinyl-CoA (ligase route)
Step 1 of 1: succinate--CoA ligase (ADP-forming) (EC 6.2.1.5); succinate--CoA ligase (GDP-forming) (EC 6.2.1.4). Genes: sucD (SPHI_26440, A0A1V2ERD1)
  succinate + ATP + CoA = succinyl-CoA + ADP + phosphate [RHEA:17661]
  GTP + succinate + CoA = succinyl-CoA + GDP + phosphate [RHEA:22120]
Step 1 of 1: succinate--CoA ligase (ADP-forming) (EC 6.2.1.5); succinate--CoA ligase (GDP-forming) (EC 6.2.1.4); malate--CoA ligase (EC 6.2.1.9). Genes: sucC (SPHI_27700, A0A1V2ERE5)
  succinate + ATP + CoA = succinyl-CoA + ADP + phosphate [RHEA:17661]
  GTP + succinate + CoA = succinyl-CoA + GDP + phosphate [RHEA:22120]
  (S)-malate + ATP + CoA = (S)-malyl-CoA + ADP + phosphate [RHEA:26193]

Sub-pathway: fumarate from succinate (eukaryal route)
Step 1 of 1: succinate dehydrogenase (EC 1.3.5.1). Genes: sdhA (SPHI_27090, A0A1V2ERF3), sdhB (SPHI_26490, A0A1V2ERU7)
  a quinone + succinate = fumarate + a quinol [RHEA:40523]

Sub-pathway: (S)-malate from fumarate
Step 1 of 1: fumarate hydratase (EC 4.2.1.2). Genes: fumC (SPHI_15650, A0A1V2EUJ5)
  (S)-malate = fumarate + H2O [RHEA:12460]

Sub-pathway: oxaloacetate from (S)-malate (quinone route)
Step 1 of 1: malate dehydrogenase (quinone) (EC 1.1.5.4). Genes: mqo_1 (SPHI_19690, A0A1V2ETE6), mqo_2 (SPHI_19700, A0A1V2ETY3)
  (S)-malate + a quinone = a quinol + oxaloacetate [RHEA:46012]

Sub-pathway: isocitrate from oxaloacetate
Step 1 of 2: citrate synthase (unknown stereospecificity) (EC 2.3.3.16); citrate (Si)-synthase (EC 2.3.3.1). Genes: gltA (SPHI_28040, A0A1V2ES74)
  oxaloacetate + acetyl-CoA + H2O = citrate + CoA + H(+) [RHEA:16845]
Step 1 of 2: citrate synthase (unknown stereospecificity) (EC 2.3.3.16); citrate (Si)-synthase (EC 2.3.3.1); 2-methylcitrate synthase (EC 2.3.3.5). Genes: prpC (SPHI_00880, A0A1V2EYU6)
  oxaloacetate + acetyl-CoA + H2O = citrate + CoA + H(+) [RHEA:16845]
  propanoyl-CoA + oxaloacetate + H2O = (2S,3S)-2-methylcitrate + CoA + H(+) [RHEA:23780]
Step 2 of 2: aconitate hydratase (EC 4.2.1.3); 2-methylisocitrate dehydratase (EC 4.2.1.99). Genes: acnA_2 (SPHI_19620, A0A1V2ESW6)
  citrate = D-threo-isocitrate [RHEA:10336]
  (2S,3R)-3-hydroxybutane-1,2,3-tricarboxylate = 2-methyl-cis-aconitate + H2O [RHEA:17941]

Not placed at a step:
Other members. Genes: SPHI_27080 (A0A1V2ESM2)
